MapMan bin: RNA processing > RNA modification > dihydrouridylation
Species: Brassica rapa
Database: MapMan bin assignment (PLAZA 5.0)
Identifier: 16.5.4
Parent bin: RNA processing > RNA modification
Child terms with annotated genes: RNA processing > RNA modification > dihydrouridylation > tRNA dihydrouridine synthase (6)

RNA processing > RNA modification > dihydrouridylation > tRNA dihydrouridine synthase (6):
BraA07t29400Z, BraA06t26858Z, BraA01t00017Z, BraA09t36596Z, BraA06t24896Z, BraA07t31319Z
